gliotoxin biosynthesis in Cladosiphon okamuranus
Subsystem of cokagem C.okamuranus carotenoid curated, a genome-scale metabolic model of Cladosiphon okamuranus. It holds 3 reactions and 30 genes.

reaction | equation | compartment | EC | gene rule | PMID
3-benzyl-3,6-dihydroxy-6-(hydroxymethyl)-diketopiperazine glutathione S-transferase | 3-benzyl-3,6-dihydroxy-6-(hydroxymethyl)-diketopiperazine + 2 glutathione -> 2 H2O + 3-benzyl-3,6 -bis(glutathione)- 6-(hydroxymethyl)-diketopiperazine | cytosol | - | (g13062.t1) or (g13062.t2) or (g10206.t1) or (g10212.t1) or (g11177.t1) or (g9113.t1) or (g11419.t1) or (g10291.t1) or (g10211.t1) or (g10208.t1) or (g10204.t1) or (g10205.t1) or (g9040.t1) or (g4894.t1) or (g10525.t1) or (g11885.t1) or (g6107.t1) or (g17405.t1) or (g10139.t1) or (g3562.t2) or (g3562.t1) or (g6792.t2) or (g6792.t1) or (g10214.t1) or (g10062.t1) or (g3279.t1) | -
3-benzyl-3,6 -bis(glutathione)- 6-(hydroxymethyl)-diketopiperazine γ-glutamyltransferase | 3-benzyl-3,6 -bis(glutathione)- 6-(hydroxymethyl)-diketopiperazine -> 2 5-oxo-L-proline + 3-benzyl-3,6 -bis(cysteinylglycine)- 6-(hydroxymethyl)-diketopiperazine | cytosol | - | g9111.t1 | -
FAD-dependent 3-benzyl-3,6 -dithio-6-(hydroxymethyl)-diketopiperazine dithiol oxidase | oxygen + 3-benzyl-3,6 -dithio-6-(hydroxymethyl)-diketopiperazine -> hydrogen peroxide + 3-benzyl-3,6 -disulfide-6-(hydroxymethyl)-diketopiperazine | cytosol | - | (g4090.t1) or (g3295.t1) or (g10094.t1) | -

Genes: g13062.t1, g13062.t2, g10206.t1, g10212.t1, g11177.t1, g9113.t1, g11419.t1, g10291.t1, g10211.t1, g10208.t1, g10204.t1, g10205.t1, g9040.t1, g4894.t1, g10525.t1, g11885.t1, g6107.t1, g17405.t1, g10139.t1, g3562.t2, g3562.t1, g6792.t2, g6792.t1, g10214.t1, g10062.t1, g3279.t1, g9111.t1, g4090.t1, g3295.t1, g10094.t1